Organism: Candidatus Criblamydia sequanensis CRIB-18. Proteins placed by automatic annotation (unreviewed entries).

Sub-pathway: (S)-malate from fumarate
Step 1 of 1: fumarate hydratase (EC 4.2.1.2). Genes: fumC (CSEC_0949, A0A090CYW4)
  (S)-malate = fumarate + H2O [RHEA:12460]

Sub-pathway: isocitrate from oxaloacetate
Step 1 of 2: citrate synthase (unknown stereospecificity) (EC 2.3.3.16); citrate (Si)-synthase (EC 2.3.3.1); 2-methylcitrate synthase (EC 2.3.3.5). Genes: prpC (CSEC_1888, A0A090D2J9)
  oxaloacetate + acetyl-CoA + H2O = citrate + CoA + H(+) [RHEA:16845]
  propanoyl-CoA + oxaloacetate + H2O = (2S,3S)-2-methylcitrate + CoA + H(+) [RHEA:23780]
Step 2 of 2: aconitate hydratase (EC 4.2.1.3). Genes: acna3 (CSEC_1107, A0A090D201)
  citrate = D-threo-isocitrate [RHEA:10336]

Sub-pathway: succinate from succinyl-CoA (ligase route)
Step 1 of 1: succinate--CoA ligase (ADP-forming) (EC 6.2.1.5); succinate--CoA ligase (GDP-forming) (EC 6.2.1.4). Genes: sucD (CSEC_1343, A0A090D299), sucC (CSEC_1344, A0A090DZX3)
  succinate + ATP + CoA = succinyl-CoA + ADP + phosphate [RHEA:17661]
  GTP + succinate + CoA = succinyl-CoA + GDP + phosphate [RHEA:22120]

Not placed at a step:
Other members. Genes: gltA (CSEC_2145, A0A090D0T3)

Pathway: tricarboxylic acid cycle (carbohydrate metabolism) in Candidatus Criblamydia sequanensis CRIB-18.
